A KEGG organism pathway
Organism: Ipomoea nil (Japanese morning glory) (Eukaryotes > Plants > Eudicots > Morning-glory family)
Genes are placed on KEGG's reference pathway by orthology. The organism may not use every step.

Reactions:
Cadaverine => 5-Aminopentanal. Cadaverine + H2O + Oxygen <=> 5-Aminopentanal + Ammonia + Hydrogen peroxide (R06740, EC 1.4.3.21). Catalysed by primary-amine oxidase: 109186033, 109160628, 109175802, 109162359, 109153239, 109172074, 109160658.
Phenylpyruvate => Phenyllactate. Phenyllactate + NAD+ <=> Phenylpyruvate + NADH + H+ (R01370, EC 1.1.1.237). Catalysed by hydroxyphenylpyruvate reductase: 109188277.
Phenylpyruvate => Phenyllactate. Phenyllactate + NADP+ <=> Phenylpyruvate + NADPH + H+ (R01371, EC 1.1.1.237). Catalysed by hydroxyphenylpyruvate reductase: 109188277.
L-Phenylalanine <=> Phenylpyruvate. L-Phenylalanine + 2-Oxoglutarate <=> Phenylpyruvate + L-Glutamate (R00694, EC 2.6.1.1, 2.6.1.5, 2.6.1.9). Catalysed by aspartate aminotransferase, chloroplastic: 109169558; tyrosine aminotransferase: 109188066, 109188259, 109188345; histidinol-phosphate aminotransferase: 109185882; aspartate aminotransferase, cytoplasmic: 109186909, 109178694; aspartate aminotransferase, mitochondrial: 109146939, 109159193, 109188052; bifunctional aspartate aminotransferase and glutamate/aspartate-prephenate aminotransferase: 109178510, 109177882.
Putrescine => N-Methylputrescine. S-Adenosyl-L-methionine + Putrescine <=> S-Adenosyl-L-homocysteine + N-Methylputrescine (R01153, EC 2.1.1.53). Catalysed by putrescine N-methyltransferase: 109170121.
N-Methylputrescine => 1-Methylpyrrolinium. N-Methylputrescine + Oxygen + H+ <=> 1-Methylpyrrolinium + Hydrogen peroxide + Ammonia (R04027, EC 1.4.3.21). Catalysed by primary-amine oxidase: 109186033, 109160628, 109175802, 109162359, 109153239, 109172074, 109160658.
Tropinone => Tropine. Tropine + NADP+ <=> Tropinone + NADPH + H+ (R02832, EC 1.1.1.206). Catalysed by tropinone reductase I: 109159282, 109159284, 109159289, 109159290, 109158113, 109158114, 109157712, 109162786, 109162787, 109156447, 109157863, 109157864, 109157865, 109157866, 109157867, 109159109, 109180937, 109180938, 109186394, 109186395, 109172588, 109172589, 109172591, 109158840.

Other genes on the map:
CHS-E (109161594): chalcone synthase E [K00660; EC 2.3.1.74]
CHSB (109189176): chalcone synthase B [K00660; EC 2.3.1.74]
CHSA (109189177): chalcone synthase A [K00660; EC 2.3.1.74]
109189178: chalcone synthase A-like [K00660; EC 2.3.1.74]
CHS-D (109176547): chalcone synthase D [K00660; EC 2.3.1.74]

The pathway described above: Tropane, piperidine and pyridine alkaloid biosynthesis - Ipomoea nil (Japanese morning glory)
KEGG pathway ini00960
Class: Metabolism > Biosynthesis of other secondary metabolites
